# Acylcarnitine (2E,8Z)-Dodeca-2,8-dienoylcarnitine (SMP0124034, PW125490)

Organism: Homo sapiens
Category: Metabolite Pathway / Metabolic

## Description
(2E,8Z)-Dodeca-2,8-dienoylcarnitine is an acylcarnitine. The general role of acylcarnitines is to transport acyl-groups, organic acids and fatty acids, from the cytoplasm into the mitochondria so that they can be broken down to produce energy. As part of this process, (2E,8Z)-dodeca-2,8-dienoic acid is first transported into the cell via the long-chain fatty acid transport protein 1 (FATP1). Once inside the cell it undergoes a reaction to form an acyl-CoA derivative called (2E,8Z)-dodeca-2,8-dienoyl-CoA. This reaction is facilitated by the long-chain fatty-acid CoA ligase 1 protein, which adds a CoA moiety to appropriate acyl groups. Many acyl-CoA groups will then further react with other zwitterionic compounds such as carnitine (to form acylcarnitines) and amino acids (to form acyl amides). The carnitine needed to form acylcarnitines inside the cell is transported into the cell by the organic cation/carnitine transporter 2. In forming an acylcarnitine derivative, (2E,8Z)-dodeca-2,8-dienoyl-CoA reacts with L-carnitine to form (2E,8Z)-dodeca-2,8-dienoylcarnitine. This reaction is catalyzed by carnitine O-palmitoyltransferase. This enzyme resides in the mitochondrial outer membrane. While this reaction takes place, the (2E,8Z)-dodeca-2,8-dienoylcarnitine is moved into the mitochondrial intermembrane space. Following the reaction, the newly synthesized acylcarnitine is transported into the mitochondrial matrix by a mitochondrial carnitine/acylcarnitine carrier protein found in the mitochondrial inner membrane. Once in the matrix, (2E,8Z)-dodeca-2,8-dienoylcarnitine can react with the carnitine O-palmitoyltransferase 2 enzyme found in the mitochondrial inner membrane to once again form (2E,8Z)-dodeca-2,8-dienoyl-CoA and L-carnitine. (2E,8Z)-Dodeca-2,8-dienoyl-CoA then enters into the mitochondrial beta-oxidation pathway to form aceytl-CoA. Acetyl-CoA can go on to enter the TCA cycle, or it can react with L-carnitine to form L-acetylcarnitine in a reaction catalyzed by Carnitine O-acetyltransferase. This reaction can occur in both directions, and L-acetylcarnitine and CoA can react to form acetyl-CoA and L-carnitine in certain circumstances. Finally, acetyl-CoA in the cytosol can be catalyzed by acetyl-CoA carboxylase 1 to form malonyl-CoA, which inhibits the action of carnitine O-palmitoyltransferase 1, thereby preventing (2E,8Z)-dodeca-2,8-dienoylcarnitine from forming and thereby preventing it from being transported into the mitochondria.

## Reactions among these elements
1. Malonyl-CoA => Acetyl-CoA + Carbon dioxide; enzyme: Malonyl-CoA decarboxylase, mitochondrial (MLYCD)
2. Acetyl-CoA + L-Carnitine <=> L-Acetylcarnitine + Coenzyme A; enzyme: Carnitine O-acetyltransferase (CRAT)
3. L-Acetylcarnitine + L-Carnitine => Acetyl-CoA + Coenzyme A; enzyme: Carnitine O-acetyltransferase (CRAT)
4. Acetyl-CoA => Malonyl-CoA; enzyme: Acetyl-CoA carboxylase 1 (ACACA)

## Proteins
Carnitine O-palmitoyltransferase 1, liver isoform (CPT1A, P50416); Long-chain fatty acid transport protein 1 (SLC27A1, Q6PCB7); Mitochondrial carnitine/acylcarnitine carrier protein (SLC25A20, O43772); Long-chain-fatty-acid--CoA ligase 1 (ACSL1, P33121); Acetyl-CoA carboxylase 1 (ACACA, Q13085); Malonyl-CoA decarboxylase, mitochondrial (MLYCD, O95822); Carnitine O-palmitoyltransferase 2, mitochondrial (CPT2, P23786); Carnitine O-acetyltransferase (CRAT, P43155); Transporter

## Genes in the diagram
SLC22A5

## Compounds and other labels in the diagram
Acetyl-CoA; Adenosine monophosphate; Adenosine triphosphate; Biotin; Carbon dioxide; Coenzyme A; Fatty Acids; L-Acetylcarnitine; L-Carnitine; Magnesium; Malonyl-CoA; Manganese; Pyrophosphate

## References
PMID 1607358, PMID 8584017, PMID 14702039, PMID 12189492, PMID 7892212